# DNA damage response > nucleotide excision repair (NER) > DNA repair endonuclease (XPG)

Organism: Acer truncatum
Source: MapMan bin assignment (PLAZA 5.0)

Genes assigned to this bin (1):
- Atru.chr6.2177

Identifier: 14.6.5
Parent bin: DNA damage response > nucleotide excision repair (NER)
